Organism: Polynucleobacter asymbioticus QLW-P1DMWA-1. Proteins placed by automatic annotation (unreviewed entries).

Sub-pathway: 3-deoxy-D-manno-octulosonate from D-ribulose 5-phosphate
Step 2 of 3: 3-deoxy-8-phosphooctulonate synthase (EC 2.5.1.55). Genes: kdsA (Pnuc_0946, A4SXE8)
  D-arabinose 5-phosphate + phosphoenolpyruvate + H2O = 3-deoxy-alpha-D-manno-2-octulosonate-8-phosphate + phosphate [RHEA:14053]

Pathway: 3-deoxy-D-manno-octulosonate biosynthesis (carbohydrate biosynthesis) in Polynucleobacter asymbioticus QLW-P1DMWA-1.
